RNA biosynthesis > transcriptional regulation > transcriptional repression > transcriptional co-repressor (ECAP)
Zea mays, MapMan bin assignment (MapMan store resource 537)

Identifier: 15.5.51.2
Parent bin: RNA biosynthesis > transcriptional regulation > transcriptional repression

Genes assigned to this bin (4):
- LOC100192847 (uncharacterized LOC100192847)
- LOC100277732 (uncharacterized LOC100277732)
- LOC103627005 (uncharacterized LOC103627005)
- LOC103654780 (uncharacterized LOC103654780)
